# Histidine metabolism - Corynebacterium diphtheriae HC03
KEGG pathway cdr00340
Organism: Corynebacterium diphtheriae HC03 (Prokaryotes > Bacteria > Actinomycetota > Corynebacterium)
The steps and any description are KEGG's general ones. This genome's genes are matched to them by orthology.
Class: Metabolism > Amino acid metabolism

## Histidine biosynthesis, PRPP => histidine (module M00026, complete in this genome)
1) 5-Phospho-alpha-D-ribose 1-diphosphate <=> 1-(5-Phospho-D-ribosyl)-ATP. 1-(5-Phospho-D-ribosyl)-ATP + Diphosphate <=> ATP + 5-Phospho-alpha-D-ribose 1-diphosphate (R01071, EC 2.4.2.17). Catalysed by ATP phosphoribosyltransferase: hisG (CDHC03_1159).
2) 1-(5-Phospho-D-ribosyl)-ATP => Phosphoribosyl-AMP. 1-(5-Phospho-D-ribosyl)-ATP + H2O <=> Phosphoribosyl-AMP + Diphosphate (R04035, EC 3.6.1.31). Catalysed by phosphoribosyl-ATP pyrophosphohydrolase: hisE (CDHC03_1160).
3) Phosphoribosyl-AMP => 5-(5-Phospho-D-ribosylaminoformimino)-1-(5-phosphoribosyl)-imidazole-4-carboxamide. Phosphoribosyl-AMP + H2O <=> 5-(5-Phospho-D-ribosylaminoformimino)-1-(5-phosphoribosyl)-imidazole-4-carboxamide (R04037, EC 3.5.4.19). Catalysed by phosphoribosyl-AMP cyclohydrolase: hisI (CDHC03_1470).
4) 5-(5-Phospho-D-ribosylaminoformimino)-1-(5-phosphoribosyl)-imidazole-4-carboxamide <=> N-(5'-Phospho-D-1'-ribulosylformimino)-5-amino-1-(5''-phospho-D-ribosyl)-4-imidazolecarboxamide (R04640, EC 5.3.1.16). Catalysed by phosphoribosyl isomerase A: hisA (CDHC03_1473).
5) N-(5'-Phospho-D-1'-ribulosylformimino)-5-amino-1-(5''-phospho-D-ribosyl)-4-imidazolecarboxamide => D-erythro-1-(Imidazol-4-yl)glycerol 3-phosphate. N-(5'-Phospho-D-1'-ribulosylformimino)-5-amino-1-(5''-phospho-D-ribosyl)-4-imidazolecarboxamide + L-Glutamine <=> D-erythro-1-(Imidazol-4-yl)glycerol 3-phosphate + 1-(5'-Phosphoribosyl)-5-amino-4-imidazolecarboxamide + L-Glutamate (R04558, EC 4.3.2.10). Catalysed by imidazole glycerol-phosphate synthase subunit HisF: hisF (CDHC03_1471); imidazole glycerol-phosphate synthase subunit HisH: hisH (CDHC03_1474).
6) D-erythro-1-(Imidazol-4-yl)glycerol 3-phosphate => 3-(Imidazol-4-yl)-2-oxopropyl phosphate. D-erythro-1-(Imidazol-4-yl)glycerol 3-phosphate <=> 3-(Imidazol-4-yl)-2-oxopropyl phosphate + H2O (R03457, EC 4.2.1.19). Catalysed by imidazoleglycerol-phosphate dehydratase: hisB (CDHC03_1477).
7) 3-(Imidazol-4-yl)-2-oxopropyl phosphate <=> L-Histidinol phosphate. L-Histidinol phosphate + 2-Oxoglutarate <=> 3-(Imidazol-4-yl)-2-oxopropyl phosphate + L-Glutamate (R03243, EC 2.6.1.9). Catalysed by histidinol-phosphate aminotransferase: CDHC03_0150, hisC (CDHC03_1478), CDHC03_1579.
8) L-Histidinol phosphate => L-Histidinol. L-Histidinol phosphate + H2O <=> L-Histidinol + Orthophosphate (R03013, EC 3.1.3.15). Catalysed by histidinol-phosphatase: hisN (CDHC03_0665).
9) L-Histidinol => L-Histidinal. L-Histidinol + NAD+ <=> L-Histidinal + NADH + H+ (R03012, EC 1.1.1.23). Catalysed by histidinol dehydrogenase: hisD (CDHC03_1479).
10) L-Histidinal => L-Histidine. L-Histidinal + H2O + NAD+ <=> L-Histidine + NADH + H+ (R01163, EC 1.1.1.23). Catalysed by histidinol dehydrogenase: hisD.

## Compounds on the reference map, across all species
L-Glutamate; 2-Oxoglutarate; L-Aspartate; 5-Phospho-alpha-D-ribose 1-diphosphate; L-Histidine; Carnosine; Histamine; N-Formimino-L-glutamate; Urocanate; L-Histidinol; N-Formyl-L-aspartate; N-Formyl-L-glutamate; L-Histidinol phosphate; N(pi)-Methyl-L-histidine; beta-Alanyl-N(pi)-methyl-L-histidine; 3-(Imidazol-4-yl)-2-oxopropyl phosphate; L-Histidinal; 1-(5-Phospho-D-ribosyl)-ATP; Phosphoribosyl-AMP; Imidazole-4-acetate; Imidazol-5-yl-pyruvate; N-Formimino-L-aspartate; 4-Imidazolone-5-propanoate; 1-(5-Phosphoribosyl)imidazole-4-acetate; D-erythro-1-(Imidazol-4-yl)glycerol 3-phosphate; 1-(5'-Phosphoribosyl)-5-amino-4-imidazolecarboxamide; 5-(5-Phospho-D-ribosylaminoformimino)-1-(5-phosphoribosyl)-imidazole-4-carboxamide; N-(5'-Phospho-D-1'-ribulosylformimino)-5-amino-1-(5''-phospho-D-ribosyl)-4-imidazolecarboxamide; N-Methylhistamine; Imidazole-4-acetaldehyde; (1-Ribosylimidazole)-4-acetate; 4-Imidazolone-5-acetate; 4-(beta-Acetylaminoethyl)imidazole; Hydantoin-5-propionate; Imidazole lactate; Ergothioneine; Thiourocanic acid; 4-Oxoglutaramate; Hercynine; Methylimidazole acetaldehyde; Methylimidazoleacetic acid; N-Carbamyl-L-glutamate; Isoglutamine; Formylisoglutamine; Dihydrourocanate; S-(Hercyn-2-yl)-L-cysteine S-oxide; gamma-L-Glutamyl-S-(hercyn-2-yl)-L-cysteine S-oxide

## Modules complete in this genome
Histidine biosynthesis, PRPP => histidine (M00026)

## Related pathways
Pentose phosphate pathway; Purine metabolism; Alanine, aspartate and glutamate metabolism
